# Cell cycle organisation > mitosis and meiosis > sister chromatid separation > meiosis II spindle orientation > regulatory protein (PS1)

Organism: Helianthus annuus
Source: MapMan bin assignment (PLAZA 5.0)

Genes assigned to this bin (1):
- HanXRQChr09g0268931

Identifier: 13.3.4.6.2
Parent bin: Cell cycle organisation > mitosis and meiosis > sister chromatid separation > meiosis II spindle orientation
